# BnaC01g01940D targets

Organism: Brassica napus
Source: PlantRegMap
Method: promoter motif matches that lie in conserved elements or pass the FunTFBS conservation filter

Targets with a functional binding site (FunTFBS) (128):
BnaA01g02770D, BnaA01g20420D, BnaA01g21340D, BnaA01g27170D, BnaA02g00170D, BnaA02g00860D, BnaA02g35640D, BnaA03g07000D, BnaA03g11980D, BnaA03g17440D, BnaA03g27910D, BnaA03g46370D, BnaA03g55120D, BnaA03g56970D, BnaA04g03100D, BnaA04g14800D, BnaA04g18680D, BnaA04g18880D, BnaA04g28000D, BnaA04g28890D, BnaA05g03010D, BnaA05g05100D, BnaA05g06600D, BnaA05g10790D, BnaA05g22360D,
BnaA05g32730D, BnaA06g36640D, BnaA06g37290D, BnaA07g07780D, BnaA07g11020D, BnaA07g11730D, BnaA07g15430D, BnaA07g15470D, BnaA07g20520D, BnaA07g32630D, BnaA07g37120D, BnaA08g01580D, BNAA08G15490D, BnaA08g17810D, BnaA09g07350D, BnaA09g10980D, BnaA09g35710D, BnaA09g40720D, BnaA09g43630D, BnaA09g43770D, BnaA09g51710D, BnaA10g03700D, BnaA10g03810D, BnaA10g05120D, BnaA10g06180D,
BnaA10g17550D, BnaA10g19100D, BnaA10g27280D, BnaAnng00270D, BnaAnng11360D, BnaAnng12140D, BnaC01g01130D, BnaC01g03200D, BnaC01g15660D, BnaC01g22840D, BnaC01g28420D, BnaC01g40790D, BnaC01g41320D, BnaC02g12730D, BnaC02g21300D, BnaC02g29980D, BnaC02g29990D, BnaC03g01940D, BnaC03g04860D, BnaC03g08880D, BnaC03g34630D, BnaC03g57440D, BnaC03g57450D, BnaC03g59280D, BnaC03g65430D,
BnaC03g72090D, BnaC04g05280D, BnaC04g12470D, BnaC04g13900D, BnaC04g52610D, BNAC04G56340D, BnaC05g03110D, BnaC05g03120D, BnaC05g03830D, BnaC05g11510D, BnaC05g20350D, BnaC05g22530D, BnaC05g35610D, BnaC05g40770D, BnaC05g40780D, BnaC05g45710D, BnaC05g45720D, BnaC05g48070D, BnaC05g48280D, BnaC05g48290D, BnaC05g51600D, BnaC06g00050D, BnaC06g02100D, BnaC06g13580D, BnaC06g27260D,
BnaC06g37080D, BnaC06g37740D, BnaC07g09670D, BnaC07g10960D, BnaC07g11890D, BnaC07g13910D, BnaC07g15730D, BnaC07g19290D, BnaC07g20270D, BnaC07g21030D, BNAC07G48510D, BNAC08G02990D, BnaC08g27180D, BnaC08g33220D, BNAC08G36260D, BnaC08g36330D, BnaC09g10650D, BnaC09g11260D, BnaC09g15790D, BnaC09g23760D, BnaC09g30190D, BnaC09g42510D, BnaCnng03610D, BnaCnng22920D, BnaCnng22930D,
BnaCnng43450D, BnaCnng51190D, BnaCnng69550D
